Organism: Ceratophyllum demersum
Source: MapMan bin assignment (PLAZA 5.0)

Genes assigned to this bin (2):
- CDE04G2499
- CDE03G0168

MapMan bin: RNA processing > organelle machinery > RNA modification > A-to-I RNA editing > chloroplast-tRNA adenosine deaminase
Identifier: 16.11.3.4.1
Parent bin: RNA processing > organelle machinery > RNA modification > A-to-I RNA editing
